# glysoja_016283 targets

Organism: Glycine soja
Source: PlantRegMap
Method: promoter scan with the factor's binding motif, no further support

Genes with the motif in their promoter (514):
glysoja_017496, glysoja_011284, glysoja_045488, glysoja_001421, glysoja_000578, glysoja_026823, glysoja_016771, glysoja_037166, glysoja_003825, glysoja_018966, glysoja_020359, glysoja_009166, glysoja_020719, glysoja_036970, glysoja_016783, glysoja_047539, glysoja_027673, glysoja_036737, glysoja_044233, glysoja_030215, glysoja_022387, glysoja_004603, glysoja_013050, glysoja_024127, glysoja_021358,
glysoja_034227, glysoja_035012, glysoja_003275, glysoja_025667, glysoja_032391, glysoja_006949, glysoja_019258, glysoja_009403, glysoja_026039, glysoja_007877, glysoja_021009, glysoja_038539, glysoja_024681, glysoja_029356, glysoja_004068, glysoja_036392, glysoja_044356, glysoja_041048, glysoja_046269, glysoja_039681, glysoja_049782, glysoja_048897, glysoja_043645, glysoja_033767, glysoja_032914,
glysoja_035815, glysoja_012907, glysoja_012304, glysoja_023698, glysoja_030491, glysoja_039562, glysoja_040864, glysoja_025403, glysoja_047471, glysoja_019577, glysoja_040249, glysoja_040080, glysoja_024196, glysoja_015821, glysoja_031833, glysoja_005940, glysoja_038329, glysoja_000694, glysoja_019007, glysoja_032661, glysoja_007580, glysoja_002563, glysoja_019135, glysoja_005931, glysoja_050377,
glysoja_000819, glysoja_038630, glysoja_006338, glysoja_008634, glysoja_004023, glysoja_033206, glysoja_032451, glysoja_041545, glysoja_033563, glysoja_006957, glysoja_043830, glysoja_003170, glysoja_014275, glysoja_018539, glysoja_049048, glysoja_029549, glysoja_001242, glysoja_033430, glysoja_007094, glysoja_022329, glysoja_009291, glysoja_049777, glysoja_022090, glysoja_049163, glysoja_008476,
glysoja_047706, glysoja_019391, glysoja_028678, glysoja_003422, glysoja_011041, glysoja_003632, glysoja_017253, glysoja_007031, glysoja_022192, glysoja_049755, glysoja_006762, glysoja_001637, glysoja_014071, glysoja_031025, glysoja_036132, glysoja_009889, glysoja_042232, glysoja_033411, glysoja_023869, glysoja_015156, glysoja_045263, glysoja_039664, glysoja_021390, glysoja_041038, glysoja_036884,
glysoja_044316, glysoja_018707, glysoja_033850, glysoja_012056, glysoja_020632, glysoja_043675, glysoja_022248, glysoja_002376, glysoja_035366, glysoja_005201, glysoja_024459, glysoja_023541, glysoja_000994, glysoja_024250, glysoja_027059, glysoja_015828, glysoja_016397, glysoja_043372, glysoja_025351, glysoja_012631, glysoja_013473, glysoja_020821, glysoja_050322, glysoja_001769, glysoja_007563,
glysoja_035646, glysoja_045434, glysoja_015411, glysoja_026881, glysoja_020929, glysoja_044831, glysoja_030899, glysoja_026483, glysoja_008337, glysoja_003077, glysoja_024129, glysoja_050081, glysoja_014235, glysoja_000108, glysoja_033663, glysoja_026776, glysoja_047258, glysoja_031001, glysoja_040456, glysoja_027320, glysoja_024963, glysoja_017894, glysoja_042323, glysoja_029221, glysoja_032545,
glysoja_015323, glysoja_027893, glysoja_041085, glysoja_031030, glysoja_023238, glysoja_013722, glysoja_021239, glysoja_037029, glysoja_044206, glysoja_030895, glysoja_039716, glysoja_018526, glysoja_023809, glysoja_022054, glysoja_046356, glysoja_034581, glysoja_003693, glysoja_026088, glysoja_042926, glysoja_032073, glysoja_032701, glysoja_012801, glysoja_011538, glysoja_017294, glysoja_002072,
glysoja_010627, glysoja_019390, glysoja_022137, glysoja_027857, glysoja_033205, glysoja_046385, glysoja_028044, glysoja_018942, glysoja_001482, glysoja_021465, glysoja_042441, glysoja_040747, glysoja_026836, glysoja_036451, glysoja_050364, glysoja_033349, glysoja_040372, glysoja_021483, glysoja_011376, glysoja_029900, glysoja_014720, glysoja_026049, glysoja_011415, glysoja_034868, glysoja_033383,
glysoja_042196, glysoja_018345, glysoja_036642, glysoja_020266, glysoja_008473, glysoja_043863, glysoja_034043, glysoja_032168, glysoja_007435, glysoja_014792, glysoja_050355, glysoja_049353, glysoja_006643, glysoja_041448, glysoja_008527, glysoja_019442, glysoja_024063, glysoja_036538, glysoja_047259, glysoja_011170, glysoja_028879, glysoja_046548, glysoja_000867, glysoja_021285, glysoja_006799,
glysoja_018476, glysoja_037271, glysoja_031940, glysoja_030788, glysoja_043785, glysoja_016278, glysoja_046931, glysoja_027309, glysoja_046041, glysoja_022247, glysoja_004951, glysoja_019405, glysoja_008512, glysoja_016148, glysoja_048388, glysoja_032266, glysoja_024058, glysoja_012262, glysoja_020851, glysoja_009127, glysoja_036746, glysoja_024706, glysoja_036603, glysoja_014599, glysoja_040927,
glysoja_032383, glysoja_000898, glysoja_039582, glysoja_008189, glysoja_023232, glysoja_021422, glysoja_041264, glysoja_044634, glysoja_022689, glysoja_027365, glysoja_014665, glysoja_030487, glysoja_049171, glysoja_008039, glysoja_037545, glysoja_027747, glysoja_050172, glysoja_037524, glysoja_036851, glysoja_025733, glysoja_002041, glysoja_022406, glysoja_049336, glysoja_018283, glysoja_029651,
glysoja_049695, glysoja_035683, glysoja_004981, glysoja_048867, glysoja_042700, glysoja_000935, glysoja_026682, glysoja_013417, glysoja_031412, glysoja_036150, glysoja_021660, glysoja_040318, glysoja_008951, glysoja_025223, glysoja_000118, glysoja_011277, glysoja_042020, glysoja_012373, glysoja_011068, glysoja_025763, glysoja_007070, glysoja_050082, glysoja_031197, glysoja_009841, glysoja_027858,
glysoja_021020, glysoja_008272, glysoja_007406, glysoja_027276, glysoja_013179, glysoja_038206, glysoja_027675, glysoja_003948, glysoja_027667, glysoja_007389, glysoja_014481, glysoja_039062, glysoja_011932, glysoja_034174, glysoja_013889, glysoja_032567, glysoja_029229, glysoja_040514, glysoja_039793, glysoja_000985, glysoja_010504, glysoja_028700, glysoja_018435, glysoja_007961, glysoja_028984,
glysoja_036608, glysoja_027650, glysoja_004728, glysoja_047399, glysoja_036080, glysoja_003974, glysoja_048435, glysoja_037889, glysoja_031417, glysoja_024075, glysoja_026730, glysoja_003344, glysoja_043442, glysoja_034892, glysoja_015929, glysoja_019550, glysoja_045370, glysoja_007672, glysoja_044565, glysoja_047867, glysoja_015274, glysoja_027974, glysoja_005571, glysoja_045225, glysoja_049483,
glysoja_006619, glysoja_015071, glysoja_042994, glysoja_015755, glysoja_049173, glysoja_029297, glysoja_029656, glysoja_028060, glysoja_023479, glysoja_009158, glysoja_008196, glysoja_010060, glysoja_020975, glysoja_031328, glysoja_029927, glysoja_042239, glysoja_038494, glysoja_006920, glysoja_047761, glysoja_014974, glysoja_041505, glysoja_047016, glysoja_020656, glysoja_001155, glysoja_039928,
glysoja_021842, glysoja_028129, glysoja_014166, glysoja_027913, glysoja_004841, glysoja_032450, glysoja_002593, glysoja_006192, glysoja_028208, glysoja_004916, glysoja_009165, glysoja_032165, glysoja_001708, glysoja_042405, glysoja_019030, glysoja_002101, glysoja_025617, glysoja_029598, glysoja_016689, glysoja_032460, glysoja_029309, glysoja_029511, glysoja_040735, glysoja_007141, glysoja_021692,
glysoja_013710, glysoja_018487, glysoja_031138, glysoja_001716, glysoja_023513, glysoja_010326, glysoja_013803, glysoja_035774, glysoja_021922, glysoja_024817, glysoja_036508, glysoja_043153, glysoja_019035, glysoja_045673, glysoja_047876, glysoja_001439, glysoja_030902, glysoja_047270, glysoja_040349, glysoja_006721, glysoja_036371, glysoja_010578, glysoja_039328, glysoja_021482, glysoja_037767,
glysoja_024708, glysoja_039818, glysoja_016318, glysoja_018212, glysoja_004808, glysoja_030819, glysoja_021485, glysoja_013677, glysoja_026151, glysoja_012386, glysoja_048467, glysoja_018841, glysoja_006636, glysoja_016762, glysoja_043443, glysoja_010828, glysoja_032523, glysoja_046426, glysoja_016563, glysoja_004521, glysoja_005126, glysoja_028299, glysoja_023981, glysoja_043826, glysoja_020852,
glysoja_001094, glysoja_033448, glysoja_048056, glysoja_015917, glysoja_014733, glysoja_016985, glysoja_026673, glysoja_017449, glysoja_012978, glysoja_017846, glysoja_029940, glysoja_027635, glysoja_019305, glysoja_027260, glysoja_021557, glysoja_029731, glysoja_007590, glysoja_044617, glysoja_034056, glysoja_040328, glysoja_002281, glysoja_020358, glysoja_043757, glysoja_021275, glysoja_005254,
glysoja_030064, glysoja_004227, glysoja_024280, glysoja_048198, glysoja_003178, glysoja_040267, glysoja_012241, glysoja_035167, glysoja_028771, glysoja_019919, glysoja_017807, glysoja_005628, glysoja_010083, glysoja_020114
